Riboflavin biosynthesis in Kluyvera genomosp. 3

Class: Cofactor biosynthesis. Proteins placed by automatic annotation (unreviewed entries).

Sub-pathway: 2-hydroxy-3-oxobutyl phosphate from D-ribulose 5-phosphate
Step 1 of 1: 3,4-dihydroxy-2-butanone-4-phosphate synthase (EC 4.1.99.12). Genes: ribB (GY169_03605, A0A248KGK7)
  D-ribulose 5-phosphate = (2S)-2-hydroxy-3-oxobutyl phosphate + formate + H(+) [RHEA:18457]

Sub-pathway: 5-amino-6-(D-ribitylamino)uracil from GTP
Step 1 of 4: GTP cyclohydrolase II (EC 3.5.4.25). Genes: ribA (GY169_13430, A0A6G9RLA9)
  GTP + 4 H2O = 2,5-diamino-6-hydroxy-4-(5-phosphoribosylamino)-pyrimidine + formate + 2 phosphate + 3 H(+) [RHEA:23704]
Step 2 of 4: diaminohydroxyphosphoribosylaminopyrimidine deaminase (EC 3.5.4.26); 5-amino-6-(5-phosphoribosylamino)uracil reductase (EC 1.1.1.193). Genes: ribD (GY169_18080, A0A6G9RS14)
  2,5-diamino-6-hydroxy-4-(5-phosphoribosylamino)-pyrimidine + H2O + H(+) = 5-amino-6-(5-phospho-D-ribosylamino)uracil + NH4(+) [RHEA:21868]
  5-amino-6-(5-phospho-D-ribitylamino)uracil + NADP(+) = 5-amino-6-(5-phospho-D-ribosylamino)uracil + NADPH + H(+) [RHEA:17845]

Sub-pathway: riboflavin from 2-hydroxy-3-oxobutyl phosphate and 5-amino-6-(D-ribitylamino)uracil
Step 1 of 2: 6,7-dimethyl-8-ribityllumazine synthase (EC 2.5.1.78). Genes: ribE (GY169_18075, A0A6G9RNU5)
  (2S)-2-hydroxy-3-oxobutyl phosphate + 5-amino-6-(D-ribitylamino)uracil = 6,7-dimethyl-8-(1-D-ribityl)lumazine + phosphate + 2 H2O + H(+) [RHEA:26152]
Step 2 of 2: riboflavin synthase (EC 2.5.1.9). Genes: GY169_12670 (A0A248KHZ1)
  2 6,7-dimethyl-8-(1-D-ribityl)lumazine + H(+) = 5-amino-6-(D-ribitylamino)uracil + riboflavin [RHEA:20772]
